A KEGG organism pathway
Organism: Pseudomonas antarctica (Prokaryotes > Bacteria > other Gammaproteobacteria > Pseudomonas)
Derived from the reference map by orthology, which does not show that the pathway is active here.

## Genes
* A7J50_1075: membrane protein

This pathway is Ether lipid metabolism - Pseudomonas antarctica.
KEGG pathway panr00565
Class: Metabolism > Lipid metabolism
